Tetrahydrofolate biosynthesis in Glutamicibacter mishrai

Class: Cofactor biosynthesis. Proteins placed by automatic annotation (unreviewed entries).

Sub-pathway: 2-amino-4-hydroxy-6-hydroxymethyl-7,8-dihydropteridine diphosphate from 7,8-dihydroneopterin triphosphate
Step 4 of 4: 2-amino-4-hydroxy-6-hydroxymethyldihydropteridine diphosphokinase (EC 2.7.6.3); dihydroneopterin aldolase (EC 4.1.2.25). Genes: folK (D3791_08705, A0A6H0SLJ0)
  6-hydroxymethyl-7,8-dihydropterin + ATP = (7,8-dihydropterin-6-yl)methyl diphosphate + AMP + H(+) [RHEA:11412]
  7,8-dihydroneopterin = 6-hydroxymethyl-7,8-dihydropterin + glycolaldehyde [RHEA:10540]

Sub-pathway: 7,8-dihydrofolate from 2-amino-4-hydroxy-6-hydroxymethyl-7,8-dihydropteridine diphosphate and 4-aminobenzoate
Step 1 of 2: dihydropteroate synthase (EC 2.5.1.15). Genes: folP (D3791_08700, A0A6H0SIR8)
  (7,8-dihydropterin-6-yl)methyl diphosphate + 4-aminobenzoate = 7,8-dihydropteroate + diphosphate [RHEA:19949]

Not placed at a step:
Other members. Genes: folP (D3791_01895, A0A6H0SEP0), D3791_03240 (A0A6H0SI53)
